Pathway: Aminobenzoate degradation - Pigmentiphaga aceris
KEGG pathway pacr00627
Organism: Pigmentiphaga aceris (Prokaryotes > Bacteria > Betaproteobacteria > Pigmentiphaga)
The steps and any description are KEGG's general ones. This genome's genes are matched to them by orthology.
Class: Metabolism > Xenobiotics biodegradation and metabolism

## Reactions
  Anthranilate => Anthraniloyl-CoA. ATP + Anthranilate + CoA <=> AMP + Diphosphate + Anthraniloyl-CoA (R00982, EC 6.2.1.32). Catalysed by 2-aminobenzoate-CoA ligase: FXN63_07935.
  Anthraniloyl-CoA => 2-Amino-5-oxocyclohex-1-enecarbonyl-CoA. Anthraniloyl-CoA + Oxygen + 2 NADH + 2 H+ <=> 2-Amino-5-oxocyclohex-1-enecarbonyl-CoA + H2O + 2 NAD+ (R03998, EC 1.14.13.40). Catalysed by anthraniloyl-CoA monooxygenase: FXN63_07930.
  Anthraniloyl-CoA => 2-Amino-5-oxocyclohex-1-enecarbonyl-CoA. Anthraniloyl-CoA + Oxygen + 2 NADPH + 2 H+ <=> 2-Amino-5-oxocyclohex-1-enecarbonyl-CoA + H2O + 2 NADP+ (R03999, EC 1.14.13.40). Catalysed by anthraniloyl-CoA monooxygenase: FXN63_07930.
  Benzoyl phosphate => Benzoate. Benzoyl phosphate + H2O <=> Benzoate + Orthophosphate (R01421, EC 3.6.1.7). Catalysed by acylphosphatase: FXN63_00240.
  (S)-4-Hydroxymandelate => 4-Hydroxyphenylglyoxylate. (S)-4-Hydroxymandelate + Acceptor <=> 4-Hydroxyphenylglyoxylate + Reduced acceptor (R04160, EC 1.1.99.31). Catalysed by (S)-mandelate dehydrogenase: FXN63_01975, FXN63_24830.
  (S)-Mandelate => alpha-Oxo-benzeneacetic acid. (S)-Mandelate + FMN <=> alpha-Oxo-benzeneacetic acid + Reduced FMN (R07664, EC 1.1.99.31). Catalysed by (S)-mandelate dehydrogenase: FXN63_01975, FXN63_24830.
  Phenol => 4-Hydroxybenzoate. 4-Hydroxybenzoate <=> Phenol + CO2 (R01238, EC 4.1.1.61). Catalysed by flavin prenyltransferase: FXN63_03095.
  Crotonoyl-CoA => (S)-3-Hydroxybutanoyl-CoA. (S)-3-Hydroxybutanoyl-CoA <=> Crotonoyl-CoA + H2O (R03026, EC 4.2.1.17). Catalysed by enoyl-CoA hydratase: FXN63_03560.
  Benzonitrile => Benzoate. Benzonitrile + 2 H2O <=> Benzoate + Ammonia (R05591, EC 3.5.5.1). Catalysed by nitrilase: FXN63_25690, FXN63_05010.
  Benzamide => Benzoate. Benzamide + H2O <=> Benzoate + Ammonia (R05590, EC 3.5.1.4). Catalysed by amidase: FXN63_03065, FXN63_00380, FXN63_18855, FXN63_20050, FXN63_12185, FXN63_12780, FXN63_24690, FXN63_19545, FXN63_09575.

## Compounds on the reference map, across all species
Catechol; Anthranilate; Phenol; 4-Hydroxybenzoate; Benzoate; 2,3-Dihydroxybenzoate; 3,4-Dihydroxybenzoate; Benzaldehyde; Aniline; p-Benzoquinone; Benzoyl-CoA; Hydroquinone; 4-Aminobenzoate; 3-Hydroxyanthranilate; 4-Hydroxybenzaldehyde; 4-Hydroxy-3-methoxy-benzaldehyde; 4-Nitrophenol; Crotonoyl-CoA; 1,2,3-Trihydroxybenzene; (S)-3-Hydroxybutanoyl-CoA; Gallate; o-Methoxyphenol; (R)-Mandelate; (S)-Mandelate; 2-Aminophenol; alpha-Oxo-benzeneacetic acid; Phloroglucinol; 2-Maleylacetate; 4-Nitrocatechol; Anthraniloyl-CoA; 4-Hydroxyaniline; Hydroxylaminobenzene; Phenolic phosphate; Benzene-1,2,4-triol; 4-Hydroxybenzoyl-CoA; (S)-4-Hydroxymandelate; 4-Nitrophenyl phosphate; 4-Hydroxyphenylglyoxylate; 2-Pyrone-4,6-dicarboxylate; 2-Aminomuconate semialdehyde; (1E)-4-Oxobut-1-ene-1,2,4-tricarboxylate; 4-Carboxy-2-hydroxymuconate semialdehyde; 2-Amino-5-oxocyclohex-1-enecarbonyl-CoA; 3-O-Methylgallate; Benzoyl phosphate; Vanillyl alcohol; 4-Aminobenzenesulfonate; Terephthalate; Parathion; Aminoparathion; Paraoxon; Diethylthiophosphoric acid; Diethylphosphoric acid; Vanillate; 4-Carboxy-4'-sulfoazobenzene; 4-Sulfocatechol; 3-Sulfomuconate; 4-Sulfolactone; Dihydrophloroglucinol; Nitrobenzene; Nitrosobenzene; 2-Hydroxy-1,4-benzoquinone; (R)-Mandelamide; 1,4-Cyclohexanedione; Benzonitrile; Benzamide; Syringic acid; 3-Nitrophenol; 3-Hydroxyaminophenol; Aminohydroquinone; Phenylboronic acid; o-Nitrobenzoate; o-Hydroxylaminobenzoate; Cyclopropanecarboxylate; Cyclopropanecarboxyl-CoA; 3-Hydroxy-5-oxohexanoate; 3-Hydroxy-5-oxohexanoyl-CoA; Thiobenzamide; Thiobenzamide S-oxide; Thiobenzamide S,S-dioxide; 5-Carboxyvanillic acid; 4-Carboxy-2-hydroxy-6-methoxy-6-oxohexa-2,4-dienoate; 5,5'-Dehydrodivanillate; 2,2',3-Trihydroxy-3'-methoxy-5,5'-dicarboxybiphenyl; 4-[2-(5-Carboxy-2-hydroxy-3-methoxyphenyl)-2-oxoethylidene]-2-hydroxy-2-pentenedioate; 4-Aminocatechol

## Related pathways
  Benzoate degradation; Tryptophan metabolism
